Organism: Gordonia bronchialis DSM 43247. Proteins placed by automatic annotation (unreviewed entries).

Sub-pathway: acetyl-CoA from acetate
Step 1 of 2: acetate kinase (EC 2.7.2.1). Genes: ackA (Gbro_4397, D0L651)
  acetate + ATP = acetyl phosphate + ADP [RHEA:11352]
Step 2 of 2: phosphate acetyltransferase (EC 2.3.1.8). Genes: Gbro_4398 (D0L652)
  acetyl-CoA + phosphate = acetyl phosphate + CoA [RHEA:19521]

Pathway: acetyl-CoA biosynthesis (metabolic intermediate biosynthesis) in Gordonia bronchialis DSM 43247.
